Nitrate reduction (assimilation) in Fusarium mangiferae

Class: Nitrogen metabolism. Proteins placed by automatic annotation (unreviewed entries).

Member: nitrite reductase [NAD(P)H] (EC 1.7.1.4); nitrite reductase (NADH) (EC 1.7.1.15). Genes: FMAN_09125 (A0A1L7T498)
  NH4(+) + 3 NAD(+) + 2 H2O = nitrite + 3 NADH + 5 H(+) [RHEA:24628]
  NH4(+) + 3 NADP(+) + 2 H2O = nitrite + 3 NADPH + 5 H(+) [RHEA:24632]
